# D-Amino acid metabolism - Halapricum salinum
KEGG pathway hsn00470
Organism: Halapricum salinum (Prokaryotes > Archaea > Methanobacteriota > Halapricum)
The steps and any description are KEGG's general ones. This genome's genes are matched to them by orthology.
Class: Metabolism > Metabolism of other amino acids

[Reactions]
- D-Glutamine => D-Glutamate. D-Glutamine + H2O <=> D-Glutamate + Ammonia (R01579, EC 3.5.1.2). Catalysed by phosphoribosylformylglycinamidine synthase subunit PurQ / glutaminase: purQ (DV733_02310).
- D-Glutamate => N-Acetyl-D-glutamate. D-Glutamate + Acetyl-CoA <=> N-Acetyl-D-glutamate + CoA (R13096, EC 2.3.1.-). Catalysed by D-glutamate N-acetyltransferase: DV733_03940.
- N-Acetyl-D-glutamate <=> N-Acetyl-L-glutamate (R13097, EC 5.1.1.25). Catalysed by L-Ala-D/L-Glu epimerase / N-acetyl-D-glutamate racemase: DV733_03935.
- LL-2,6-Diaminoheptanedioate <=> meso-2,6-Diaminoheptanedioate (R02735, EC 5.1.1.7). Catalysed by diaminopimelate epimerase: dapF (DV733_02000).
- meso-2,6-Diaminoheptanedioate => L-Lysine. meso-2,6-Diaminoheptanedioate <=> L-Lysine + CO2 (R00451, EC 4.1.1.20). Catalysed by diaminopimelate decarboxylase: lysA (DV733_02005).
